# Nucleotide metabolism > purines > ribonucleotide (RN) anabolism > adenylosuccinate lyase

Organism: Zostera marina
Source: MapMan bin assignment (PLAZA 5.0)

Genes assigned to this bin (1):
- Zosma03g28250

Identifier: 6.1.1.8
Parent bin: Nucleotide metabolism > purines > ribonucleotide (RN) anabolism
